Carbohydrate-active enzymes of one genome, by CAZy family (locus or protein name [GenBank protein]).
Glycoside Hydrolases (GH) in 37 proteins; GlycosylTransferases (GT) in 43 proteins; Polysaccharide Lyases (PL) in 2 proteins; Carbohydrate Esterases (CE) in 4 proteins; Auxiliary Activitys (AA) in 1 proteins; Carbohydrate-Binding Modules (CBM) in 7 proteins

GH3
  ACOK4R_08505 (NagZ) [XQP60592.1]
  ACOK4R_07305 (BglX) [XQP60361.1]
GH13
  ACOK4R_15025 [XQP61812.1]
  ACOK4R_17575 (TreS) [XQP56374.1]
  ACOK4R_17580 [XQP56375.1]
  ACOK4R_25725 (TreC) [XQP57905.1]
  ACOK4R_15425 (TreS) [XQP61885.1]
GH15
  ACOK4R_10665 [XQP60991.1]
GH17
  ACOK4R_09695 [XQP60819.1]
GH17+GT2
  ACOK4R_06570 [XQP60218.1]
GH19
  ACOK4R_06255 [XQP60156.1]
  ACOK4R_07985 [XQP60491.1]
  ACOK4R_11265 [XQP61106.1]
GH23
  ACOK4R_25705 (MltF) [XQP57901.1]
  ACOK4R_09050 [XQP60694.1]
  ACOK4R_23265 [XQP57448.1]
  ACOK4R_33020 [XQP62977.1]
  ACOK4R_12620 [XQP61353.1]
  ACOK4R_08440 [XQP60580.1]
GH23+CBM50+CBM50
  ACOK4R_13340 [XQP61490.1]
GH33
  ACOK4R_26035 [XQP57958.1]
GH39
  ACOK4R_10570 [XQP60973.1]
GH50
  ACOK4R_06940 [XQP60290.1]
GH73
  ACOK4R_22435 (FlgJ) [XQP57290.1]
GH77
  ACOK4R_15030 (MalQ) [XQP61813.1]
GH102
  ACOK4R_29110 [XQP58534.1]
GH103
  ACOK4R_27555 (MltB) [XQP58241.1]
  ACOK4R_27510 [XQP58234.1]
GH186
  ACOK4R_06365 [XQP60177.1]
  ACOK4R_01985 [XQP61976.1]
GHnc
  ACOK4R_33485 [XQP63070.1]
  ACOK4R_13125 [XQP61447.1]
  ACOK4R_11580 [XQP61163.1]
GT2
  ACOK4R_02285 [XQP59414.1]
  ACOK4R_32745 [XQP63211.1]
  ACOK4R_22975 [XQP57391.1]
  ACOK4R_00840 (PgaC) [XQP59147.1]
  ACOK4R_02520 [XQP59458.1]
  ACOK4R_05285 (Alg8) [XQP59968.1]
  ACOK4R_14995 [XQP61806.1]
  ACOK4R_16050 (ArnC) [XQP56092.1]
  ACOK4R_22930 [XQP57382.1]
  ACOK4R_10590 [XQP60977.1]
GT4
  ACOK4R_08905 [XQP60667.1]
  ACOK4R_02495 [XQP59453.1]
  ACOK4R_02515 [XQP59457.1]
  ACOK4R_02450 [XQP59445.1]
  ACOK4R_10575 [XQP60974.1]
  ACOK4R_22965 [XQP57389.1]
  ACOK4R_10560 [XQP60971.1]
  ACOK4R_10565 [XQP60972.1]
  ACOK4R_08925 [XQP60671.1]
  ACOK4R_26295 [XQP62157.1]
GT5
  ACOK4R_15040 (GlgA) [XQP61815.1]
GT8
  ACOK4R_19595 [XQP56759.1]
GT9
  ACOK4R_02445 (WaaC) [XQP59444.1]
  ACOK4R_02440 (WaaF) [XQP59443.1]
GT19
  ACOK4R_06695 (LpxB) [XQP60242.1]
GT28
  ACOK4R_05045 (MurG) [XQP59921.1]
GT30
  ACOK4R_02570 (WaaA) [XQP59468.1]
GT32
  ACOK4R_13380 [XQP61497.1]
GT35
  ACOK4R_01855 [XQP59337.1]
GT51
  ACOK4R_26655 (MrcB) [XQP58071.1]
  ACOK4R_02150 [XQP61978.1]
  ACOK4R_29435 (MtgA) [XQP58598.1]
  ACOK4R_31380 (PbpC) [XQP58962.1]
GT83
  ACOK4R_16035 (ArnT) [XQP56089.1]
  ACOK4R_20435 (ArnT) [XQP56918.1]
GT104
  ACOK4R_09170 (EarP) [XQP60718.1]
GT119
  ACOK4R_05040 (FtsW) [XQP59920.1]
  ACOK4R_27560 (RodA) [XQP62164.1]
GT121
  ACOK4R_02525 [XQP59459.1]
GTnc
  ACOK4R_17650 [XQP56388.1]
  ACOK4R_16680 [XQP56208.1]
  ACOK4R_22960 [XQP57388.1]
PL5
  ACOK4R_05255 [XQP59963.1]
PL7
  ACOK4R_29030 [XQP58518.1]
CE4
  ACOK4R_21975 (PuuE) [XQP57203.1]
CE4+GH153
  ACOK4R_00835 (PgaB) [XQP59146.1]
CE9
  ACOK4R_25660 (NagA) [XQP57895.1]
CE11
  ACOK4R_05075 (LpxC) [XQP59927.1]
AA10
  ACOK4R_17505 [XQP56360.1]
CBM48+GH13
  ACOK4R_15035 (TreZ) [XQP61814.1]
  ACOK4R_15015 (GlgX) [XQP61810.1]
  ACOK4R_17570 (GlgB) [XQP56373.1]
CBM50
  ACOK4R_02710 [XQP59495.1]
  ACOK4R_01480 (LysM) [XQP59267.1]
  ACOK4R_06780 [XQP60258.1]

This is Pseudomonas fluorescens CFBP13716.